Coenzyme A biosynthesis in Gordonia araii NBRC 100433

Class: Cofactor biosynthesis. Proteins placed by automatic annotation (unreviewed entries).

Sub-pathway: CoA from (R)-pantothenate
Step 1 of 5: pantothenate kinase (EC 2.7.1.33). Genes: coaA (GOARA_021_01120, G7GZ50), coaX (GOARA_053_00080, G7H2V7)
  (R)-pantothenate + ATP = (R)-4'-phosphopantothenate + ADP + H(+) [RHEA:16373]
Step 3 of 5: phosphopantothenoylcysteine decarboxylase (EC 4.1.1.36); phosphopantothenate--cysteine ligase (CTP) (EC 6.3.2.5). Genes: coaBC (GOARA_064_00520, G7H5C5)
  N-[(R)-4-phosphopantothenoyl]-L-cysteine + H(+) = (R)-4'-phosphopantetheine + CO2 [RHEA:16793]
  (R)-4'-phosphopantothenate + L-cysteine + CTP = N-[(R)-4-phosphopantothenoyl]-L-cysteine + CMP + diphosphate + H(+) [RHEA:19397]
Step 4 of 5: pantetheine-phosphate adenylyltransferase (EC 2.7.7.3). Genes: coaD (GOARA_063_01840, G7H560)
  (R)-4'-phosphopantetheine + ATP + H(+) = 3'-dephospho-CoA + diphosphate [RHEA:19801]
Step 5 of 5: dephospho-CoA kinase (EC 2.7.1.24). Genes: coaE (GOARA_063_00410, G7H4R7)
  3'-dephospho-CoA + ATP = ADP + CoA + H(+) [RHEA:18245]
